Clusters of the STRING functional association network
Organism: Streptomyces avermitilis

Ribosome: rpmE, rplY, rpsD, rplT, rpmI, tuf3, rpmH, rpsF, rpsR1, rplI, rpmG2, rplK, rplA, rplJ, rplL, rpsL, rspG, rpsJ, rplC, rplD, rplW, rplB, rpsS, rplV, rplP, rpmC, rpsQ, rplN, rplX, rplE, rpsN, rpsH, rplF, rplR, rpsE, rpmD, rplO, rpmJ, rpsM, rpsK, rplQ, RplM, rpsI, rpsT, rpmA, rplU, rpsN-2, rpmB2, rpmG1, rpmE2-2_1, rpsR2, rpmB1, rpmF1, rpsP, rplS, rpsB, rpsO
Ribosome: rpmE, rplY, rpsD, rplT, rpmI, tuf3, rpmH, rpsF, rpsR1, rplI, rpmG2, rplK, rplA, rplJ, rplL, rpsL, rspG, rpsJ, rplC, rplD, rplW, rplB, rpsS, rplV, rplP, rpmC, rpsQ, rplN, rplX, rplE, rpsN, rpsH, rplF, rplR, rpsE, rpmD, rplO, rpmJ, rpsM, rpsK, rplQ, RplM, rpsI, rpsT, rpmA, rplU, rpmB1, rpmF1, rpsP, rplS, rpsB, rpsO
Mixed, incl. Phosphoglycerate mutase activity, and Transmembrane secretion effector: KUN55804.1, KUN55805.1, GlxK, GpmA1, KUN50290.1
Mixed, incl. Nitrogen metabolism, and Cellular modified amino acid biosynthetic process: Ggt2, Ggt1, GdhA2, MurI, glsA, fadH, YerD2, KUN54901.1, gltD, gltD-2, GltB, glnA, GlnA2, glnE, GlnA1, oplA, KUN53722.1, KUN53723.1, KUN53724.1, AldC, GlnA4, KUN53727.1, KUN53728.1, KUN53335.1, egtA, egtB, EgtC, egtD, KUN53347.1, AmtB2, GdhA1, AmtB1, glnB, glnD, KUN51181.1, YerD1
Mixed, incl. Nitrogen metabolism, and Glutathione metabolism: Ggt2, Ggt1, GdhA2, MurI, glsA, fadH, YerD2, KUN54901.1, gltD, gltD-2, GltB, glnA, GlnA2, glnE, GlnA1, oplA, KUN53722.1, KUN53723.1, KUN53724.1, AldC, GlnA4, KUN53727.1, KUN53728.1, AmtB2, GdhA1, AmtB1, glnB, glnD, KUN51181.1, YerD1
Mixed, incl. Glutamate biosynthetic process, and Glutamine synthetase/guanido kinase, catalytic domain: Ggt2, Ggt1, GdhA2, MurI, glsA, fadH, YerD2, KUN54901.1, gltD, gltD-2, GltB, glnA, GlnA2, glnE, GlnA1, oplA, AmtB2, GdhA1, AmtB1, glnB, glnD, KUN51181.1, YerD1
Glutamate biosynthetic process, and Glutamine synthetase/guanido kinase, catalytic domain: Ggt2, Ggt1, GdhA2, MurI, glsA, fadH, YerD2, KUN54901.1, gltD, gltD-2, GltB, glnA, GlnA2, GlnA1, oplA, GdhA1, KUN51181.1, YerD1
Glutamine synthetase/guanido kinase, catalytic domain, and D-Glutamine and D-glutamate metabolism: Ggt2, Ggt1, GdhA2, MurI, glsA, KUN54901.1, glnA, GlnA2, GlnA1, oplA, GdhA1, KUN51181.1
Peptide catabolic process, and Putative glutamate--cysteine ligase YbdK: Ggt2, Ggt1, KUN54901.1, oplA, KUN51181.1
Ribosome: rpsD, rplT, rpmI, rpsF, rplK, rplA, rplJ, rplL, rpsL, rspG, rpsJ, rplC, rplD, rplW, rplB, rpsS, rplV, rplP, rpmC, rpsQ, rplN, rplX, rplE, rpsN, rpsH, rplF, rplR, rpsE, rpmD, rplO, rpmJ, rpsM, rpsK, rplQ, RplM, rpsI, rpmA, rplU, rpsP, rplS, rpsB, rpsO
Glutamate synthase activity: fadH, YerD2, gltD, gltD-2, GltB, YerD1
Ammonia transport, and GlnD PII-uridylyltransferase: glnE, AmtB2, AmtB1, glnB, glnD
Mixed, incl. Ammonia ligase activity, and L-serine biosynthetic process: KUN53723.1, KUN53724.1, AldC, GlnA4, KUN53727.1
Ribosomal subunit: rpsD, rpsF, rplA, rpsL, rspG, rpsJ, rplC, rplD, rplW, rplB, rpsS, rplV, rplP, rpmC, rpsQ, rplN, rplX, rplE, rpsN, rpsH, rplF, rplR, rpsE, rpmD, rplO, rpsM, rpsK, rplQ, RplM, rpsI, rpmA, rplU, rpsP, rplS, rpsB, rpsO
Ergothioneine metabolic process: KUN53335.1, egtA, egtB, EgtC, egtD
Ribosomal subunit: rpsD, rpsF, rplA, rpsL, rspG, rpsJ, rplC, rplD, rplW, rplB, rpsS, rplV, rplP, rpmC, rpsQ, rplN, rplX, rplE, rpsN, rpsH, rplF, rplR, rpsE, rpmD, rplO, rpsM, rpsK, RplM, rpsI, rpsB, rpsO
Mixed, incl. Arginine and proline metabolism, and Pyridoxal-dependent decarboxylase, pyridoxal binding domain: ocd_3, ArcB1, KUN55500.1, KUN52273.1, KUN52274.1, proA, KUN52276.1, proB, KUN52278.1, PutA, pruA, KUN51217.1, pip, asnO, ArcB3, KUN50447.1, KUN50448.1, KUN50471.1, proC
Mixed, incl. Ornithine cyclodeaminase, N-terminal, and Proline metabolic process: ocd_3, ArcB1, KUN55500.1, PutA, pruA, pip, asnO, ArcB3, KUN50447.1, KUN50448.1, KUN50471.1, proC
Arginine and proline metabolism: ocd_3, ArcB1, KUN55500.1, PutA, pruA, pip, proC
Small ribosomal subunit: rpsD, rpsF, rpsL, rspG, rpsJ, rpsS, rpsQ, rpsN, rpsH, rpsE, rpsM, rpsK, rpsB, rpsO
Mixed, incl. Pyridoxal-dependent decarboxylase, pyridoxal binding domain, and Cysteine synthase activity: asnO, ArcB3, KUN50447.1, KUN50448.1, KUN50471.1
Small ribosomal subunit: rpsD, rpsS, rpsQ, rpsN, rpsH, rpsM, rpsK
Mixed, incl. Carbapenem biosynthesis, and CDP-glycerol glycerophosphotransferase, C-terminal domain: KUN52274.1, proA, KUN52276.1, proB, KUN52278.1, KUN51217.1
ACP-like superfamily, and Thioesterase: OlmA5, OlmA6, olmA3, OlmA2, KUN57231.1, OlmA1, rifR, mbtH, Nrps3-1, Nrps3-2, Nrps3-3, PptA3, Nrps1-1, Nrps1-2, Nrps1-3, KUN56407.1, pchC, KUN56409.1, PptA4, Nrps2-1, Nrps2-2, KUN56795.1, KUN56797.1, Nrps2-3, Pks2-3, Pks2-2, Pks2-1, KUN55311.1, Pks1-3, Pks4, KUN52454.1, Nrps7-1, pltG, Nrps7-2, KUN51260.1, Nrps7-3, Nrps7-4, Nrps7-5, KUN51269.1, Nrps7-6, Nrps7-7, Nrps7-8, KUN51274.1, Nrps7-9, Nrps7-10, Nrps7-11, KUN51283.1, Nrps7-12, Nrps7-13, PteH, PteA5, PteA3, PteA2, KUN51015.1, PteA1, Pks3-3, Pks3-2, Nrps6, KUN50724.1, AveG
ACP-like superfamily, and Thioesterase: OlmA5, OlmA6, olmA3, OlmA2, KUN57231.1, OlmA1, mbtH, Nrps3-1, Nrps3-2, Nrps3-3, PptA3, Nrps1-1, Nrps1-2, Nrps1-3, KUN56409.1, PptA4, Nrps2-1, Nrps2-2, KUN56795.1, KUN56797.1, Nrps2-3, Pks2-3, Pks2-2, Pks2-1, KUN55311.1, Pks1-3, Pks4, pltG, Nrps7-2, KUN51260.1, Nrps7-3, Nrps7-4, Nrps7-5, KUN51269.1, Nrps7-6, Nrps7-7, Nrps7-8, KUN51274.1, Nrps7-9, Nrps7-10, Nrps7-11, KUN51283.1, Nrps7-12, Nrps7-13, PteH, PteA5, PteA2, KUN51015.1, PteA1, Pks3-3, Pks3-2, Nrps6, KUN50724.1, AveG
ACP-like superfamily, and Thioesterase: OlmA5, OlmA6, olmA3, OlmA2, KUN57231.1, OlmA1, Nrps3-1, Nrps3-2, Nrps3-3, PptA3, Nrps1-1, Nrps1-2, KUN56409.1, PptA4, Nrps2-1, Nrps2-2, KUN56795.1, KUN56797.1, Nrps2-3, Pks2-3, Pks2-2, Pks2-1, KUN55311.1, Pks1-3, Pks4, Nrps7-4, KUN51269.1, Nrps7-6, Nrps7-7, Nrps7-8, KUN51274.1, Nrps7-9, Nrps7-10, Nrps7-11, KUN51283.1, Nrps7-12, Nrps7-13, PteH, PteA5, PteA2, KUN51015.1, PteA1, Pks3-3, Pks3-2, Nrps6, KUN50724.1, AveG
ACP-like superfamily, and Condensation domain: OlmA5, OlmA6, olmA3, OlmA2, KUN57231.1, OlmA1, Nrps3-1, Nrps3-2, Nrps3-3, Nrps1-1, Nrps2-1, Nrps2-2, KUN56795.1, KUN56797.1, Nrps2-3, Pks2-3, Pks2-2, Pks2-1, KUN55311.1, Pks1-3, Pks4, Nrps7-4, KUN51269.1, Nrps7-6, Nrps7-7, Nrps7-8, Nrps7-9, Nrps7-10, Nrps7-11, KUN51283.1, Nrps7-12, Nrps7-13, PteH, PteA5, PteA2, KUN51015.1, PteA1, Pks3-3, Pks3-2, Nrps6, KUN50724.1, AveG
Phosphopantetheine binding, and Condensation domain: OlmA5, OlmA6, OlmA2, KUN57231.1, OlmA1, Nrps3-2, Nrps3-3, Nrps1-1, Nrps2-1, Nrps2-2, KUN56795.1, KUN56797.1, Nrps2-3, Pks2-3, Pks2-2, Pks2-1, KUN55311.1, Pks1-3, Nrps7-4, KUN51269.1, Nrps7-6, Nrps7-7, Nrps7-8, Nrps7-9, Nrps7-10, Nrps7-11, KUN51283.1, Nrps7-12, Nrps7-13, PteA5, PteA2, KUN51015.1, PteA1, Pks3-3, Pks3-2, Nrps6, KUN50724.1
ACP-like superfamily, and Condensation domain: OlmA5, OlmA6, OlmA2, KUN57231.1, OlmA1, Nrps3-3, Nrps1-1, Nrps2-1, KUN56797.1, Nrps2-3, Pks2-3, Pks2-2, Pks2-1, KUN55311.1, Pks1-3, Nrps7-4, Nrps7-6, Nrps7-7, Nrps7-9, Nrps7-10, KUN51283.1, Nrps7-12, Nrps7-13, PteA5, PteA2, KUN51015.1, PteA1, Pks3-3, Pks3-2, Nrps6, KUN50724.1
Phosphopantetheine attachment site, and Condensation domain: OlmA6, OlmA2, KUN57231.1, OlmA1, Nrps1-1, Nrps2-1, KUN56797.1, Nrps2-3, Pks2-2, Pks1-3, Nrps7-6, Nrps7-9, Nrps7-10, KUN51283.1, Nrps7-12, PteA5, PteA2, Pks3-3, Pks3-2, Nrps6, KUN50724.1
Phosphopantetheine attachment site, and Condensation domain: OlmA6, OlmA2, KUN57231.1, Nrps1-1, Nrps2-1, KUN56797.1, Nrps2-3, Pks2-2, Pks1-3, Nrps7-9, Nrps7-10, KUN51283.1, Nrps7-12, PteA2, Pks3-3, Pks3-2
Phosphopantetheine attachment site, and Acyl transferase domain: OlmA2, KUN57231.1, Nrps2-1, Nrps2-3, Pks2-2, Pks1-3, KUN51283.1, Nrps7-12, Pks3-3, Pks3-2
Acyl transferase domain, and Condensation domain: Nrps2-1, Pks1-3, KUN51283.1, Nrps7-12, Pks3-3
Fatty acyl-AMP ligase /fatty acyl-CoA ligase, and Condensation domain: Nrps3-3, Pks2-3, KUN55311.1, Nrps7-4, Nrps7-13
MbtH-like domain, and Condensation domain: Nrps3-2, Nrps2-2, KUN56795.1, KUN51269.1, Nrps7-8, Nrps7-11
Small ribosomal subunit: rpsF, rpsL, rspG, rpsJ, rpsE, rpsB
Amino acid adenylation domain, and Ketoacyl-synthetase C-terminal extension: pltG, Nrps7-2, KUN51260.1, Nrps7-3, Nrps7-5
Mixed, incl. Polyketide synthase dehydratase, and UDP-glucuronosyl/UDP-glucosyltransferase: Pks1-2, acpP_1, KUN53318.1, KUN53319.1, KUN53320.1
Mixed, incl. Fatty acyl-AMP ligase /fatty acyl-CoA ligase, and Pentapeptide repeat: KUN56791.1, KUN56792.1, KUN57142.1, KUN56800.1, FadE25, Nrps2-4, KUN46106.1
Biosynthesis of various secondary metabolites - part 3, and Non-ribosomal peptide synthetase, C-terminal: CysK2, Nrps4, KUN53070.1, ocd_2, cysK_2
